Pathway: Toll-like receptor signaling pathway - Kwoniella europaea
KEGG pathway ker04620
Organism: Kwoniella europaea (Eukaryotes > Fungi > Basidiomycetes > Tremellomycetes)
Projected from a reference pathway through KEGG orthologs, so not all of it need apply to this organism.
Class: Organismal Systems > Immune system

## Genes
V865_005283 (91104084): (RefSeq) uncharacterized protein [K04392]
V865_007497 (91106298): (RefSeq) uncharacterized protein [K04392]
V865_002076 (91100880): (RefSeq) uncharacterized protein [K04371; EC 2.7.11.24]
V865_002114 (91100918): (RefSeq) mitogen-activated protein kinase CPK1 [K04371; EC 2.7.11.24]
V865_003738 (91102541): (RefSeq) mitogen-activated protein kinase HOG1 [K04441; EC 2.7.11.24]
